Organism: Streptococcus gwangjuensis. Proteins placed by automatic annotation (unreviewed entries).

Other members. Genes: D7D53_00740 (A0A387AYG2), mvk (D7D53_00730, A0A387B1D9)

Pathway: isopentenyl diphosphate biosynthesis via mevalonate pathway (isoprenoid biosynthesis) in Streptococcus gwangjuensis.
